Organism: Kalanchoe marnieriana
Source: PlantRegMap (part 4 of 4)
Method: promoter scan with the factor's binding motif, no further support

Genes with the motif in their promoter, continued:
Kalax.0567s0014, Kalax.0567s0016, Kalax.0567s0021, Kalax.0567s0024, Kalax.0567s0026, Kalax.0568s0005, Kalax.0568s0011, Kalax.0568s0012, Kalax.0568s0022, Kalax.0568s0030, Kalax.0569s0013, Kalax.0569s0017, Kalax.0569s0021, Kalax.0570s0008, Kalax.0570s0011, Kalax.0571s0007, Kalax.0572s0005, Kalax.0572s0006, Kalax.0572s0026, Kalax.0573s0004, Kalax.0573s0010, Kalax.0574s0004, Kalax.0574s0005, Kalax.0575s0006, Kalax.0576s0005,
Kalax.0576s0009, Kalax.0577s0003, Kalax.0577s0005, Kalax.0578s0002, Kalax.0578s0008, Kalax.0578s0020, Kalax.0579s0006, Kalax.0579s0007, Kalax.0579s0009, Kalax.0579s0017, Kalax.0579s0022, Kalax.0579s0023, Kalax.0579s0028, Kalax.0579s0029, Kalax.0580s0006, Kalax.0580s0020, Kalax.0581s0014, Kalax.0581s0018, Kalax.0582s0022, Kalax.0582s0023, Kalax.0583s0004, Kalax.0583s0009, Kalax.0583s0010, Kalax.0584s0018, Kalax.0584s0020,
Kalax.0584s0025, Kalax.0585s0007, Kalax.0585s0020, Kalax.0585s0025, Kalax.0586s0008, Kalax.0586s0025, Kalax.0586s0029, Kalax.0586s0030, Kalax.0587s0007, Kalax.0587s0012, Kalax.0588s0012, Kalax.0588s0024, Kalax.0588s0025, Kalax.0588s0027, Kalax.0588s0028, Kalax.0589s0021, Kalax.0590s0001, Kalax.0590s0004, Kalax.0590s0006, Kalax.0590s0013, Kalax.0590s0014, Kalax.0590s0018, Kalax.0591s0001, Kalax.0591s0004, Kalax.0591s0009,
Kalax.0591s0010, Kalax.0591s0016, Kalax.0591s0020, Kalax.0591s0022, Kalax.0592s0008, Kalax.0593s0030, Kalax.0593s0031, Kalax.0594s0004, Kalax.0594s0013, Kalax.0594s0018, Kalax.0594s0019, Kalax.0595s0003, Kalax.0595s0007, Kalax.0596s0009, Kalax.0596s0011, Kalax.0596s0013, Kalax.0596s0014, Kalax.0596s0015, Kalax.0596s0016, Kalax.0596s0024, Kalax.0597s0006, Kalax.0597s0013, Kalax.0597s0015, Kalax.0597s0016, Kalax.0598s0005,
Kalax.0598s0010, Kalax.0598s0011, Kalax.0598s0015, Kalax.0598s0023, Kalax.0598s0025, Kalax.0599s0001, Kalax.0599s0005, Kalax.0599s0006, Kalax.0599s0009, Kalax.0599s0016, Kalax.0600s0001, Kalax.0600s0023, Kalax.0601s0020, Kalax.0601s0021, Kalax.0602s0004, Kalax.0602s0017, Kalax.0602s0021, Kalax.0602s0023, Kalax.0603s0003, Kalax.0603s0011, Kalax.0603s0019, Kalax.0604s0002, Kalax.0604s0014, Kalax.0604s0017, Kalax.0605s0011,
Kalax.0605s0016, Kalax.0605s0018, Kalax.0605s0031, Kalax.0605s0033, Kalax.0606s0002, Kalax.0606s0014, Kalax.0606s0018, Kalax.0606s0023, Kalax.0607s0005, Kalax.0607s0011, Kalax.0607s0016, Kalax.0608s0003, Kalax.0608s0023, Kalax.0608s0026, Kalax.0608s0035, Kalax.0608s0039, Kalax.0609s0003, Kalax.0609s0004, Kalax.0610s0010, Kalax.0610s0020, Kalax.0610s0021, Kalax.0610s0023, Kalax.0610s0024, Kalax.0611s0004, Kalax.0611s0007,
Kalax.0611s0012, Kalax.0611s0020, Kalax.0612s0010, Kalax.0612s0011, Kalax.0613s0013, Kalax.0614s0007, Kalax.0614s0008, Kalax.0614s0014, Kalax.0614s0018, Kalax.0614s0025, Kalax.0614s0030, Kalax.0615s0001, Kalax.0615s0012, Kalax.0616s0005, Kalax.0616s0007, Kalax.0616s0008, Kalax.0616s0020, Kalax.0617s0009, Kalax.0617s0011, Kalax.0617s0018, Kalax.0618s0009, Kalax.0618s0010, Kalax.0618s0011, Kalax.0619s0005, Kalax.0619s0015,
Kalax.0619s0017, Kalax.0619s0023, Kalax.0620s0003, Kalax.0620s0004, Kalax.0620s0013, Kalax.0621s0001, Kalax.0621s0026, Kalax.0621s0031, Kalax.0621s0032, Kalax.0622s0004, Kalax.0622s0008, Kalax.0622s0010, Kalax.0622s0025, Kalax.0622s0033, Kalax.0622s0034, Kalax.0623s0021, Kalax.0623s0023, Kalax.0624s0007, Kalax.0624s0010, Kalax.0624s0011, Kalax.0625s0002, Kalax.0625s0012, Kalax.0625s0020, Kalax.0626s0002, Kalax.0626s0006,
Kalax.0626s0018, Kalax.0627s0013, Kalax.0628s0001, Kalax.0628s0010, Kalax.0628s0019, Kalax.0628s0020, Kalax.0629s0022, Kalax.0629s0027, Kalax.0630s0002, Kalax.0630s0004, Kalax.0631s0001, Kalax.0631s0005, Kalax.0631s0020, Kalax.0631s0021, Kalax.0631s0022, Kalax.0631s0023, Kalax.0631s0024, Kalax.0632s0004, Kalax.0632s0007, Kalax.0632s0014, Kalax.0632s0025, Kalax.0633s0002, Kalax.0633s0013, Kalax.0634s0001, Kalax.0634s0002,
Kalax.0634s0003, Kalax.0634s0007, Kalax.0634s0023, Kalax.0635s0021, Kalax.0635s0022, Kalax.0635s0026, Kalax.0636s0002, Kalax.0636s0003, Kalax.0636s0017, Kalax.0636s0019, Kalax.0636s0030, Kalax.0637s0004, Kalax.0637s0007, Kalax.0637s0016, Kalax.0637s0019, Kalax.0637s0020, Kalax.0638s0003, Kalax.0638s0004, Kalax.0638s0021, Kalax.0638s0024, Kalax.0639s0017, Kalax.0640s0001, Kalax.0640s0002, Kalax.0640s0011, Kalax.0641s0010,
Kalax.0641s0013, Kalax.0642s0001, Kalax.0642s0010, Kalax.0643s0015, Kalax.0644s0001, Kalax.0644s0003, Kalax.0644s0006, Kalax.0644s0018, Kalax.0644s0023, Kalax.0644s0027, Kalax.0645s0017, Kalax.0646s0012, Kalax.0647s0003, Kalax.0647s0006, Kalax.0647s0007, Kalax.0647s0009, Kalax.0647s0010, Kalax.0647s0011, Kalax.0647s0015, Kalax.0647s0018, Kalax.0647s0019, Kalax.0648s0005, Kalax.0648s0012, Kalax.0649s0002, Kalax.0649s0006,
Kalax.0649s0014, Kalax.0649s0018, Kalax.0649s0019, Kalax.0650s0004, Kalax.0650s0005, Kalax.0651s0001, Kalax.0651s0002, Kalax.0651s0003, Kalax.0651s0009, Kalax.0651s0018, Kalax.0652s0005, Kalax.0652s0007, Kalax.0653s0013, Kalax.0653s0027, Kalax.0654s0001, Kalax.0654s0004, Kalax.0654s0009, Kalax.0654s0017, Kalax.0654s0022, Kalax.0655s0003, Kalax.0655s0011, Kalax.0655s0018, Kalax.0656s0003, Kalax.0656s0004, Kalax.0658s0012,
Kalax.0658s0014, Kalax.0658s0015, Kalax.0658s0027, Kalax.0659s0013, Kalax.0660s0017, Kalax.0660s0021, Kalax.0660s0025, Kalax.0660s0033, Kalax.0661s0016, Kalax.0661s0021, Kalax.0662s0003, Kalax.0662s0008, Kalax.0662s0010, Kalax.0663s0005, Kalax.0664s0005, Kalax.0664s0006, Kalax.0664s0011, Kalax.0665s0001, Kalax.0665s0004, Kalax.0665s0011, Kalax.0665s0016, Kalax.0667s0007, Kalax.0668s0009, Kalax.0669s0006, Kalax.0669s0012,
Kalax.0669s0027, Kalax.0669s0033, Kalax.0669s0035, Kalax.0670s0016, Kalax.0670s0024, Kalax.0670s0032, Kalax.0670s0033, Kalax.0670s0037, Kalax.0671s0014, Kalax.0672s0001, Kalax.0672s0013, Kalax.0672s0019, Kalax.0672s0034, Kalax.0673s0006, Kalax.0673s0012, Kalax.0674s0010, Kalax.0674s0016, Kalax.0674s0018, Kalax.0674s0019, Kalax.0674s0020, Kalax.0674s0021, Kalax.0675s0002, Kalax.0675s0004, Kalax.0675s0008, Kalax.0675s0013,
Kalax.0675s0023, Kalax.0675s0024, Kalax.0676s0003, Kalax.0676s0006, Kalax.0676s0013, Kalax.0677s0016, Kalax.0677s0018, Kalax.0677s0019, Kalax.0678s0012, Kalax.0678s0014, Kalax.0678s0015, Kalax.0678s0017, Kalax.0678s0018, Kalax.0679s0017, Kalax.0680s0012, Kalax.0680s0014, Kalax.0680s0016, Kalax.0681s0001, Kalax.0681s0009, Kalax.0681s0010, Kalax.0682s0012, Kalax.0682s0013, Kalax.0682s0014, Kalax.0682s0016, Kalax.0683s0001,
Kalax.0683s0020, Kalax.0684s0008, Kalax.0684s0010, Kalax.0684s0014, Kalax.0685s0018, Kalax.0685s0021, Kalax.0685s0022, Kalax.0686s0003, Kalax.0687s0013, Kalax.0687s0020, Kalax.0688s0002, Kalax.0688s0004, Kalax.0688s0010, Kalax.0688s0011, Kalax.0688s0014, Kalax.0688s0019, Kalax.0690s0004, Kalax.0691s0002, Kalax.0691s0020, Kalax.0692s0008, Kalax.0693s0008, Kalax.0693s0010, Kalax.0694s0008, Kalax.0695s0009, Kalax.0695s0014,
Kalax.0696s0011, Kalax.0696s0017, Kalax.0696s0025, Kalax.0697s0002, Kalax.0697s0011, Kalax.0698s0001, Kalax.0698s0005, Kalax.0698s0010, Kalax.0698s0015, Kalax.0699s0003, Kalax.0699s0008, Kalax.0699s0014, Kalax.0701s0011, Kalax.0701s0017, Kalax.0702s0007, Kalax.0702s0010, Kalax.0703s0004, Kalax.0703s0014, Kalax.0703s0017, Kalax.0704s0004, Kalax.0704s0007, Kalax.0704s0016, Kalax.0704s0017, Kalax.0704s0026, Kalax.0706s0015,
Kalax.0706s0016, Kalax.0706s0019, Kalax.0707s0003, Kalax.0707s0009, Kalax.0707s0010, Kalax.0707s0019, Kalax.0707s0023, Kalax.0708s0003, Kalax.0708s0004, Kalax.0708s0017, Kalax.0709s0011, Kalax.0709s0023, Kalax.0710s0004, Kalax.0710s0005, Kalax.0710s0007, Kalax.0710s0011, Kalax.0710s0012, Kalax.0710s0030, Kalax.0711s0006, Kalax.0711s0007, Kalax.0711s0015, Kalax.0711s0024, Kalax.0712s0004, Kalax.0712s0008, Kalax.0712s0014,
Kalax.0712s0016, Kalax.0713s0003, Kalax.0713s0021, Kalax.0714s0005, Kalax.0714s0006, Kalax.0715s0004, Kalax.0715s0016, Kalax.0716s0006, Kalax.0716s0009, Kalax.0717s0012, Kalax.0718s0010, Kalax.0718s0015, Kalax.0719s0003, Kalax.0719s0005, Kalax.0719s0013, Kalax.0719s0014, Kalax.0720s0002, Kalax.0720s0010, Kalax.0720s0012, Kalax.0720s0015, Kalax.0720s0017, Kalax.0720s0020, Kalax.0721s0006, Kalax.0721s0007, Kalax.0722s0003,
Kalax.0722s0008, Kalax.0722s0011, Kalax.0723s0005, Kalax.0723s0011, Kalax.0723s0015, Kalax.0724s0015, Kalax.0724s0016, Kalax.0725s0007, Kalax.0725s0014, Kalax.0726s0014, Kalax.0726s0019, Kalax.0727s0002, Kalax.0727s0008, Kalax.0727s0011, Kalax.0728s0002, Kalax.0728s0005, Kalax.0729s0003, Kalax.0729s0004, Kalax.0729s0009, Kalax.0730s0001, Kalax.0730s0012, Kalax.0731s0006, Kalax.0731s0007, Kalax.0731s0008, Kalax.0731s0017,
Kalax.0731s0024, Kalax.0732s0014, Kalax.0733s0007, Kalax.0733s0018, Kalax.0735s0002, Kalax.0735s0004, Kalax.0735s0023, Kalax.0736s0001, Kalax.0736s0002, Kalax.0736s0003, Kalax.0736s0009, Kalax.0737s0002, Kalax.0738s0001, Kalax.0738s0018, Kalax.0739s0024, Kalax.0740s0003, Kalax.0740s0004, Kalax.0740s0013, Kalax.0741s0008, Kalax.0741s0012, Kalax.0741s0013, Kalax.0741s0017, Kalax.0741s0018, Kalax.0742s0011, Kalax.0742s0012,
Kalax.0743s0003, Kalax.0743s0004, Kalax.0743s0005, Kalax.0745s0001, Kalax.0745s0013, Kalax.0745s0014, Kalax.0746s0007, Kalax.0746s0018, Kalax.0746s0021, Kalax.0747s0010, Kalax.0748s0007, Kalax.0748s0010, Kalax.0748s0011, Kalax.0749s0005, Kalax.0749s0007, Kalax.0749s0011, Kalax.0750s0004, Kalax.0751s0014, Kalax.0751s0017, Kalax.0752s0002, Kalax.0752s0003, Kalax.0752s0010, Kalax.0752s0013, Kalax.0752s0014, Kalax.0752s0016,
Kalax.0752s0017, Kalax.0752s0021, Kalax.0752s0023, Kalax.0752s0029, Kalax.0752s0030, Kalax.0753s0002, Kalax.0753s0011, Kalax.0754s0004, Kalax.0754s0014, Kalax.0755s0001, Kalax.0755s0004, Kalax.0756s0001, Kalax.0756s0003, Kalax.0756s0006, Kalax.0757s0002, Kalax.0757s0006, Kalax.0757s0016, Kalax.0757s0020, Kalax.0758s0005, Kalax.0758s0011, Kalax.0758s0015, Kalax.0758s0018, Kalax.0759s0003, Kalax.0759s0004, Kalax.0759s0011,
Kalax.0759s0017, Kalax.0760s0008, Kalax.0760s0009, Kalax.0760s0011, Kalax.0761s0006, Kalax.0762s0007, Kalax.0762s0008, Kalax.0762s0015, Kalax.0762s0017, Kalax.0762s0018, Kalax.0763s0005, Kalax.0763s0009, Kalax.0763s0015, Kalax.0765s0003, Kalax.0765s0004, Kalax.0765s0017, Kalax.0766s0009, Kalax.0766s0012, Kalax.0767s0005, Kalax.0767s0018, Kalax.0767s0021, Kalax.0768s0007, Kalax.0769s0003, Kalax.0769s0009, Kalax.0769s0011,
Kalax.0769s0012, Kalax.0770s0005, Kalax.0770s0007, Kalax.0770s0010, Kalax.0771s0002, Kalax.0771s0015, Kalax.0772s0002, Kalax.0772s0004, Kalax.0772s0005, Kalax.0772s0011, Kalax.0773s0002, Kalax.0773s0005, Kalax.0773s0006, Kalax.0773s0011, Kalax.0773s0024, Kalax.0775s0001, Kalax.0775s0004, Kalax.0775s0014, Kalax.0775s0017, Kalax.0775s0018, Kalax.0776s0009, Kalax.0776s0014, Kalax.0776s0022, Kalax.0776s0023, Kalax.0777s0008,
Kalax.0777s0010, Kalax.0778s0008, Kalax.0778s0012, Kalax.0778s0016, Kalax.0778s0017, Kalax.0779s0007, Kalax.0779s0010, Kalax.0780s0001, Kalax.0781s0006, Kalax.0781s0013, Kalax.0781s0014, Kalax.0781s0015, Kalax.0781s0017, Kalax.0781s0020, Kalax.0782s0006, Kalax.0782s0009, Kalax.0782s0010, Kalax.0783s0003, Kalax.0783s0009, Kalax.0783s0012, Kalax.0783s0018, Kalax.0784s0004, Kalax.0785s0008, Kalax.0785s0013, Kalax.0785s0022,
Kalax.0786s0002, Kalax.0786s0004, Kalax.0786s0005, Kalax.0787s0004, Kalax.0787s0012, Kalax.0788s0010, Kalax.0789s0002, Kalax.0789s0012, Kalax.0789s0013, Kalax.0789s0015, Kalax.0790s0005, Kalax.0790s0010, Kalax.0790s0012, Kalax.0790s0014, Kalax.0791s0007, Kalax.0791s0013, Kalax.0791s0014, Kalax.0791s0016, Kalax.0792s0004, Kalax.0792s0005, Kalax.0792s0007, Kalax.0792s0009, Kalax.0793s0005, Kalax.0793s0006, Kalax.0793s0007,
Kalax.0793s0021, Kalax.0793s0022, Kalax.0793s0027, Kalax.0793s0029, Kalax.0794s0004, Kalax.0794s0009, Kalax.0796s0007, Kalax.0796s0011, Kalax.0797s0011, Kalax.0797s0013, Kalax.0798s0003, Kalax.0798s0009, Kalax.0798s0014, Kalax.0799s0001, Kalax.0799s0004, Kalax.0799s0005, Kalax.0799s0009, Kalax.0800s0003, Kalax.0800s0005, Kalax.0800s0010, Kalax.0800s0011, Kalax.0801s0009, Kalax.0801s0010, Kalax.0801s0012, Kalax.0801s0013,
Kalax.0801s0017, Kalax.0802s0005, Kalax.0803s0012, Kalax.0803s0016, Kalax.0804s0010, Kalax.0804s0012, Kalax.0804s0013, Kalax.0805s0009, Kalax.0805s0011, Kalax.0805s0019, Kalax.0805s0020, Kalax.0806s0005, Kalax.0806s0006, Kalax.0806s0009, Kalax.0807s0002, Kalax.0807s0008, Kalax.0807s0010, Kalax.0807s0014, Kalax.0807s0018, Kalax.0808s0004, Kalax.0808s0009, Kalax.0808s0012, Kalax.0809s0004, Kalax.0811s0007, Kalax.0811s0011,
Kalax.0811s0015, Kalax.0812s0013, Kalax.0814s0002, Kalax.0814s0010, Kalax.0815s0006, Kalax.0815s0007, Kalax.0815s0008, Kalax.0815s0009, Kalax.0815s0010, Kalax.0815s0013, Kalax.0816s0009, Kalax.0816s0011, Kalax.0816s0015, Kalax.0816s0019, Kalax.0817s0006, Kalax.0817s0009, Kalax.0817s0011, Kalax.0817s0012, Kalax.0818s0004, Kalax.0818s0015, Kalax.0819s0005, Kalax.0820s0005, Kalax.0821s0012, Kalax.0821s0022, Kalax.0822s0004,
Kalax.0822s0005, Kalax.0822s0009, Kalax.0822s0010, Kalax.0822s0014, Kalax.0822s0017, Kalax.0823s0007, Kalax.0824s0003, Kalax.0824s0005, Kalax.0824s0008, Kalax.0825s0003, Kalax.0825s0005, Kalax.0825s0006, Kalax.0827s0007, Kalax.0828s0015, Kalax.0829s0001, Kalax.0829s0003, Kalax.0829s0005, Kalax.0830s0008, Kalax.0831s0001, Kalax.0832s0002, Kalax.0832s0007, Kalax.0832s0009, Kalax.0833s0005, Kalax.0833s0021, Kalax.0833s0023,
Kalax.0835s0003, Kalax.0835s0007, Kalax.0835s0009, Kalax.0835s0015, Kalax.0835s0016, Kalax.0836s0007, Kalax.0836s0012, Kalax.0836s0020, Kalax.0837s0008, Kalax.0837s0017, Kalax.0837s0018, Kalax.0838s0002, Kalax.0838s0005, Kalax.0838s0006, Kalax.0839s0001, Kalax.0839s0005, Kalax.0842s0003, Kalax.0842s0011, Kalax.0843s0001, Kalax.0843s0008, Kalax.0843s0017, Kalax.0844s0003, Kalax.0844s0005, Kalax.0844s0017, Kalax.0845s0002,
Kalax.0845s0004, Kalax.0845s0006, Kalax.0846s0013, Kalax.0847s0003, Kalax.0847s0014, Kalax.0847s0018, Kalax.0849s0004, Kalax.0849s0005, Kalax.0849s0009, Kalax.0850s0007, Kalax.0851s0005, Kalax.0851s0013, Kalax.0852s0009, Kalax.0854s0002, Kalax.0854s0007, Kalax.0854s0010, Kalax.0854s0013, Kalax.0855s0005, Kalax.0855s0007, Kalax.0855s0010, Kalax.0856s0004, Kalax.0856s0015, Kalax.0857s0009, Kalax.0858s0010, Kalax.0858s0013,
Kalax.0858s0014, Kalax.0858s0015, Kalax.0859s0003, Kalax.0860s0009, Kalax.0860s0012, Kalax.0860s0013, Kalax.0860s0014, Kalax.0862s0010, Kalax.0862s0014, Kalax.0862s0020, Kalax.0863s0007, Kalax.0863s0008, Kalax.0863s0014, Kalax.0864s0011, Kalax.0864s0015, Kalax.0865s0011, Kalax.0866s0009, Kalax.0866s0012, Kalax.0867s0004, Kalax.0868s0011, Kalax.0868s0016, Kalax.0869s0005, Kalax.0869s0010, Kalax.0870s0002, Kalax.0870s0010,
Kalax.0870s0011, Kalax.0870s0014, Kalax.0871s0005, Kalax.0871s0011, Kalax.0872s0011, Kalax.0872s0013, Kalax.0873s0003, Kalax.0873s0009, Kalax.0873s0019, Kalax.0873s0023, Kalax.0873s0024, Kalax.0874s0001, Kalax.0874s0005, Kalax.0874s0007, Kalax.0874s0012, Kalax.0875s0001, Kalax.0875s0002, Kalax.0875s0007, Kalax.0875s0008, Kalax.0875s0012, Kalax.0875s0013, Kalax.0877s0002, Kalax.0878s0003, Kalax.0879s0010, Kalax.0879s0011,
Kalax.0881s0006, Kalax.0881s0011, Kalax.0882s0001, Kalax.0882s0003, Kalax.0882s0004, Kalax.0882s0008, Kalax.0882s0014, Kalax.0883s0008, Kalax.0883s0010, Kalax.0883s0011, Kalax.0884s0006, Kalax.0884s0007, Kalax.0884s0009, Kalax.0884s0017, Kalax.0884s0018, Kalax.0885s0006, Kalax.0885s0013, Kalax.0886s0004, Kalax.0887s0005, Kalax.0887s0006, Kalax.0887s0017, Kalax.0887s0018, Kalax.0888s0007, Kalax.0888s0008, Kalax.0889s0001,
Kalax.0889s0014, Kalax.0890s0007, Kalax.0890s0008, Kalax.0890s0009, Kalax.0890s0011, Kalax.0890s0014, Kalax.0891s0001, Kalax.0891s0007, Kalax.0891s0011, Kalax.0892s0004, Kalax.0892s0011, Kalax.0892s0014, Kalax.0893s0004, Kalax.0894s0004, Kalax.0895s0003, Kalax.0895s0009, Kalax.0896s0001, Kalax.0896s0012, Kalax.0896s0013, Kalax.0896s0014, Kalax.0897s0006, Kalax.0897s0011, Kalax.0898s0002, Kalax.0898s0003, Kalax.0899s0003,
Kalax.0899s0009, Kalax.0899s0010, Kalax.0900s0001, Kalax.0902s0006, Kalax.0903s0003, Kalax.0903s0006, Kalax.0903s0015, Kalax.0904s0002, Kalax.0904s0003, Kalax.0904s0005, Kalax.0905s0002, Kalax.0905s0010, Kalax.0905s0012, Kalax.0905s0017, Kalax.0905s0018, Kalax.0907s0001, Kalax.0907s0006, Kalax.0907s0007, Kalax.0907s0014, Kalax.0908s0005, Kalax.0908s0008, Kalax.0909s0009, Kalax.0909s0010, Kalax.0910s0010, Kalax.0911s0002,
Kalax.0911s0018, Kalax.0912s0002, Kalax.0912s0009, Kalax.0913s0003, Kalax.0914s0001, Kalax.0914s0003, Kalax.0915s0002, Kalax.0916s0005, Kalax.0917s0011, Kalax.0917s0012, Kalax.0917s0015, Kalax.0918s0002, Kalax.0918s0003, Kalax.0918s0007, Kalax.0918s0009, Kalax.0919s0001, Kalax.0919s0006, Kalax.0921s0002, Kalax.0921s0008, Kalax.0921s0013, Kalax.0922s0001, Kalax.0922s0003, Kalax.0922s0009, Kalax.0923s0001, Kalax.0923s0003,
Kalax.0923s0007, Kalax.0924s0005, Kalax.0926s0004, Kalax.0927s0003, Kalax.0928s0001, Kalax.0928s0011, Kalax.0928s0014, Kalax.0928s0017, Kalax.0929s0002, Kalax.0929s0005, Kalax.0930s0013, Kalax.0930s0014, Kalax.0931s0001, Kalax.0931s0003, Kalax.0933s0011, Kalax.0934s0001, Kalax.0934s0003, Kalax.0935s0002, Kalax.0935s0003, Kalax.0935s0006, Kalax.0935s0011, Kalax.0936s0002, Kalax.0936s0008, Kalax.0937s0009, Kalax.0938s0006,
Kalax.0938s0007, Kalax.0938s0012, Kalax.0940s0004, Kalax.0940s0019, Kalax.0941s0002, Kalax.0941s0003, Kalax.0942s0001, Kalax.0942s0004, Kalax.0944s0009, Kalax.0946s0004, Kalax.0946s0010, Kalax.0946s0011, Kalax.0947s0010, Kalax.0947s0011, Kalax.0948s0002, Kalax.0948s0004, Kalax.0949s0002, Kalax.0949s0004, Kalax.0949s0012, Kalax.0949s0013, Kalax.0949s0015, Kalax.0949s0017, Kalax.0951s0002, Kalax.0952s0002, Kalax.0954s0003,
Kalax.0955s0018, Kalax.0956s0001, Kalax.0956s0002, Kalax.0956s0011, Kalax.0957s0001, Kalax.0957s0006, Kalax.0958s0009, Kalax.0959s0001, Kalax.0959s0008, Kalax.0959s0015, Kalax.0960s0005, Kalax.0960s0007, Kalax.0961s0001, Kalax.0961s0007, Kalax.0962s0003, Kalax.0962s0008, Kalax.0963s0015, Kalax.0964s0010, Kalax.0964s0015, Kalax.0965s0005, Kalax.0965s0009, Kalax.0966s0001, Kalax.0966s0002, Kalax.0967s0002, Kalax.0968s0003,
Kalax.0969s0005, Kalax.0971s0005, Kalax.0971s0006, Kalax.0972s0008, Kalax.0973s0001, Kalax.0973s0006, Kalax.0973s0007, Kalax.0974s0008, Kalax.0976s0005, Kalax.0977s0001, Kalax.0977s0011, Kalax.0978s0003, Kalax.0978s0005, Kalax.0978s0006, Kalax.0979s0005, Kalax.0979s0006, Kalax.0981s0009, Kalax.0981s0010, Kalax.0982s0006, Kalax.0983s0003, Kalax.0983s0005, Kalax.0983s0008, Kalax.0984s0001, Kalax.0984s0006, Kalax.0984s0012,
Kalax.0985s0006, Kalax.0985s0009, Kalax.0985s0010, Kalax.0986s0007, Kalax.0987s0002, Kalax.0987s0010, Kalax.0991s0001, Kalax.0993s0001, Kalax.0993s0005, Kalax.0994s0005, Kalax.0995s0004, Kalax.0996s0005, Kalax.0996s0010, Kalax.0997s0001, Kalax.0997s0002, Kalax.0997s0008, Kalax.0998s0014, Kalax.0999s0009, Kalax.0999s0012, Kalax.1000s0002, Kalax.1000s0006, Kalax.1001s0004, Kalax.1002s0003, Kalax.1003s0003, Kalax.1003s0006,
Kalax.1004s0004, Kalax.1004s0006, Kalax.1006s0004, Kalax.1006s0007, Kalax.1006s0012, Kalax.1006s0014, Kalax.1007s0004, Kalax.1007s0010, Kalax.1007s0011, Kalax.1008s0004, Kalax.1008s0008, Kalax.1008s0011, Kalax.1008s0013, Kalax.1008s0014, Kalax.1009s0007, Kalax.1010s0001, Kalax.1010s0005, Kalax.1012s0008, Kalax.1012s0012, Kalax.1014s0003, Kalax.1015s0004, Kalax.1015s0013, Kalax.1016s0007, Kalax.1017s0004, Kalax.1019s0006,
Kalax.1019s0007, Kalax.1019s0009, Kalax.1020s0008, Kalax.1021s0002, Kalax.1021s0011, Kalax.1023s0008, Kalax.1023s0009, Kalax.1024s0007, Kalax.1024s0009, Kalax.1024s0011, Kalax.1025s0001, Kalax.1025s0002, Kalax.1025s0004, Kalax.1025s0006, Kalax.1025s0014, Kalax.1025s0015, Kalax.1026s0001, Kalax.1026s0009, Kalax.1026s0011, Kalax.1027s0004, Kalax.1028s0011, Kalax.1028s0012, Kalax.1028s0014, Kalax.1030s0011, Kalax.1030s0012,
Kalax.1030s0013, Kalax.1031s0017, Kalax.1032s0004, Kalax.1032s0007, Kalax.1033s0002, Kalax.1033s0006, Kalax.1033s0011, Kalax.1034s0007, Kalax.1035s0006, Kalax.1035s0007, Kalax.1035s0008, Kalax.1036s0003, Kalax.1036s0004, Kalax.1040s0001, Kalax.1040s0010, Kalax.1040s0011, Kalax.1041s0002, Kalax.1042s0008, Kalax.1042s0009, Kalax.1043s0003, Kalax.1043s0006, Kalax.1043s0008, Kalax.1043s0013, Kalax.1044s0003, Kalax.1044s0004,
Kalax.1044s0012, Kalax.1045s0003, Kalax.1046s0003, Kalax.1046s0006, Kalax.1046s0009, Kalax.1046s0014, Kalax.1046s0015, Kalax.1047s0005, Kalax.1048s0009, Kalax.1050s0002, Kalax.1051s0003, Kalax.1052s0011, Kalax.1052s0012, Kalax.1053s0001, Kalax.1053s0005, Kalax.1055s0001, Kalax.1055s0006, Kalax.1058s0004, Kalax.1058s0008, Kalax.1059s0004, Kalax.1059s0007, Kalax.1061s0003, Kalax.1065s0006, Kalax.1067s0001, Kalax.1068s0001,
Kalax.1068s0008, Kalax.1068s0011, Kalax.1069s0002, Kalax.1069s0008, Kalax.1070s0003, Kalax.1070s0004, Kalax.1071s0005, Kalax.1072s0004, Kalax.1072s0007, Kalax.1072s0009, Kalax.1072s0012, Kalax.1074s0003, Kalax.1075s0008, Kalax.1077s0005, Kalax.1081s0003, Kalax.1081s0004, Kalax.1081s0017, Kalax.1082s0004, Kalax.1082s0009, Kalax.1083s0006, Kalax.1083s0007, Kalax.1083s0008, Kalax.1084s0003, Kalax.1084s0005, Kalax.1086s0007,
Kalax.1087s0007, Kalax.1088s0003, Kalax.1088s0004, Kalax.1088s0009, Kalax.1090s0002, Kalax.1090s0003, Kalax.1091s0007, Kalax.1092s0003, Kalax.1093s0003, Kalax.1093s0004, Kalax.1093s0005, Kalax.1093s0008, Kalax.1093s0009, Kalax.1093s0011, Kalax.1096s0003, Kalax.1096s0009, Kalax.1097s0001, Kalax.1098s0002, Kalax.1098s0003, Kalax.1099s0002, Kalax.1099s0006, Kalax.1099s0007, Kalax.1101s0002, Kalax.1101s0009, Kalax.1102s0004,
Kalax.1102s0006, Kalax.1103s0001, Kalax.1103s0014, Kalax.1104s0005, Kalax.1105s0010, Kalax.1106s0003, Kalax.1107s0010, Kalax.1108s0001, Kalax.1108s0007, Kalax.1109s0006, Kalax.1109s0011, Kalax.1109s0013, Kalax.1110s0002, Kalax.1110s0003, Kalax.1111s0003, Kalax.1111s0007, Kalax.1111s0009, Kalax.1111s0014, Kalax.1114s0002, Kalax.1117s0007, Kalax.1120s0002, Kalax.1121s0003, Kalax.1124s0004, Kalax.1127s0010, Kalax.1129s0005,
Kalax.1129s0006, Kalax.1129s0010, Kalax.1130s0007, Kalax.1130s0009, Kalax.1131s0009, Kalax.1132s0003, Kalax.1133s0004, Kalax.1133s0005, Kalax.1133s0007, Kalax.1134s0002, Kalax.1136s0001, Kalax.1138s0004, Kalax.1139s0008, Kalax.1140s0006, Kalax.1140s0009, Kalax.1141s0004, Kalax.1142s0003, Kalax.1146s0003, Kalax.1146s0005, Kalax.1146s0007, Kalax.1147s0001, Kalax.1147s0006, Kalax.1148s0003, Kalax.1148s0007, Kalax.1148s0008,
Kalax.1151s0003, Kalax.1151s0004, Kalax.1152s0001, Kalax.1152s0005, Kalax.1153s0004, Kalax.1154s0005, Kalax.1156s0007, Kalax.1159s0005, Kalax.1160s0003, Kalax.1160s0008, Kalax.1161s0002, Kalax.1161s0003, Kalax.1161s0009, Kalax.1162s0015, Kalax.1163s0001, Kalax.1163s0003, Kalax.1165s0005, Kalax.1165s0006, Kalax.1166s0002, Kalax.1168s0001, Kalax.1168s0010, Kalax.1169s0001, Kalax.1171s0006, Kalax.1173s0001, Kalax.1174s0001,
Kalax.1174s0002, Kalax.1176s0008, Kalax.1176s0010, Kalax.1177s0001, Kalax.1177s0007, Kalax.1178s0003, Kalax.1178s0005, Kalax.1179s0005, Kalax.1180s0006, Kalax.1180s0007, Kalax.1180s0010, Kalax.1181s0005, Kalax.1182s0001, Kalax.1182s0008, Kalax.1184s0005, Kalax.1185s0005, Kalax.1186s0003, Kalax.1188s0003, Kalax.1189s0001, Kalax.1190s0007, Kalax.1191s0012, Kalax.1192s0005, Kalax.1193s0008, Kalax.1193s0010, Kalax.1194s0002,
Kalax.1195s0002, Kalax.1197s0007, Kalax.1198s0005, Kalax.1199s0003, Kalax.1201s0003, Kalax.1203s0004, Kalax.1203s0007, Kalax.1204s0002, Kalax.1205s0005, Kalax.1207s0005, Kalax.1208s0004, Kalax.1209s0005, Kalax.1210s0004, Kalax.1212s0002, Kalax.1212s0005, Kalax.1214s0004, Kalax.1214s0007, Kalax.1215s0006, Kalax.1216s0006, Kalax.1216s0007, Kalax.1217s0001, Kalax.1217s0002, Kalax.1217s0008, Kalax.1218s0004, Kalax.1219s0011,
Kalax.1220s0001, Kalax.1221s0002, Kalax.1221s0003, Kalax.1222s0004, Kalax.1222s0010, Kalax.1223s0002, Kalax.1223s0004, Kalax.1225s0003, Kalax.1225s0006, Kalax.1226s0002, Kalax.1226s0005, Kalax.1227s0004, Kalax.1228s0002, Kalax.1229s0002, Kalax.1229s0005, Kalax.1229s0007, Kalax.1230s0002, Kalax.1230s0006, Kalax.1231s0001, Kalax.1231s0002, Kalax.1231s0003, Kalax.1232s0001, Kalax.1234s0002, Kalax.1234s0005, Kalax.1237s0003,
Kalax.1239s0001, Kalax.1239s0004, Kalax.1240s0007, Kalax.1242s0001, Kalax.1243s0006, Kalax.1246s0002, Kalax.1246s0003, Kalax.1246s0004, Kalax.1247s0001, Kalax.1247s0003, Kalax.1247s0004, Kalax.1247s0007, Kalax.1248s0005, Kalax.1249s0007, Kalax.1249s0009, Kalax.1250s0002, Kalax.1251s0003, Kalax.1251s0010, Kalax.1255s0007, Kalax.1255s0009, Kalax.1256s0001, Kalax.1257s0003, Kalax.1258s0003, Kalax.1258s0004, Kalax.1258s0005,
Kalax.1258s0008, Kalax.1260s0003, Kalax.1261s0001, Kalax.1261s0006, Kalax.1261s0008, Kalax.1262s0004, Kalax.1262s0007, Kalax.1264s0002, Kalax.1265s0003, Kalax.1267s0005, Kalax.1268s0001, Kalax.1268s0004, Kalax.1268s0006, Kalax.1273s0005, Kalax.1280s0005, Kalax.1281s0001, Kalax.1281s0003, Kalax.1281s0006, Kalax.1282s0002, Kalax.1284s0002, Kalax.1284s0003, Kalax.1284s0007, Kalax.1284s0009, Kalax.1285s0002, Kalax.1286s0001,
Kalax.1287s0005, Kalax.1288s0002, Kalax.1288s0006, Kalax.1294s0001, Kalax.1295s0001, Kalax.1295s0003, Kalax.1296s0004, Kalax.1297s0001, Kalax.1297s0005, Kalax.1297s0009, Kalax.1298s0005, Kalax.1299s0002, Kalax.1300s0007, Kalax.1300s0008, Kalax.1302s0006, Kalax.1303s0001, Kalax.1303s0006, Kalax.1304s0009, Kalax.1305s0002, Kalax.1306s0001, Kalax.1307s0004, Kalax.1310s0004, Kalax.1316s0002, Kalax.1317s0002, Kalax.1317s0003,
Kalax.1319s0002, Kalax.1319s0004, Kalax.1319s0008, Kalax.1319s0009, Kalax.1320s0002, Kalax.1321s0007, Kalax.1322s0004, Kalax.1322s0007, Kalax.1323s0005, Kalax.1324s0003, Kalax.1325s0005, Kalax.1326s0005, Kalax.1329s0005, Kalax.1330s0001, Kalax.1331s0004, Kalax.1331s0006, Kalax.1332s0001, Kalax.1335s0003, Kalax.1335s0005, Kalax.1338s0001, Kalax.1341s0003, Kalax.1341s0004, Kalax.1349s0001, Kalax.1349s0002, Kalax.1352s0001,
Kalax.1352s0002, Kalax.1353s0005, Kalax.1354s0002, Kalax.1358s0001, Kalax.1358s0002, Kalax.1359s0004, Kalax.1365s0005, Kalax.1366s0004, Kalax.1369s0003, Kalax.1370s0002, Kalax.1371s0003, Kalax.1372s0001, Kalax.1375s0004, Kalax.1375s0008, Kalax.1377s0001, Kalax.1381s0005, Kalax.1383s0002, Kalax.1385s0005, Kalax.1387s0004, Kalax.1388s0001, Kalax.1389s0004, Kalax.1389s0006, Kalax.1391s0005, Kalax.1392s0004, Kalax.1393s0003,
Kalax.1394s0004, Kalax.1397s0001, Kalax.1397s0002, Kalax.1397s0003, Kalax.1397s0005, Kalax.1399s0006, Kalax.1400s0002, Kalax.1401s0003, Kalax.1403s0004, Kalax.1405s0004, Kalax.1411s0003, Kalax.1412s0004, Kalax.1413s0006, Kalax.1416s0002, Kalax.1416s0003, Kalax.1419s0004, Kalax.1424s0002, Kalax.1424s0005, Kalax.1424s0007, Kalax.1426s0003, Kalax.1426s0004, Kalax.1427s0002, Kalax.1430s0008, Kalax.1430s0013, Kalax.1433s0001,
Kalax.1433s0005, Kalax.1433s0007, Kalax.1434s0006, Kalax.1436s0004, Kalax.1441s0002, Kalax.1447s0001, Kalax.1450s0004, Kalax.1451s0004, Kalax.1453s0002, Kalax.1454s0003, Kalax.1454s0004, Kalax.1457s0007, Kalax.1461s0002, Kalax.1461s0004, Kalax.1463s0001, Kalax.1464s0001, Kalax.1464s0004, Kalax.1469s0002, Kalax.1470s0001, Kalax.1470s0004, Kalax.1471s0001, Kalax.1472s0002, Kalax.1472s0003, Kalax.1474s0001, Kalax.1476s0006,
Kalax.1481s0002, Kalax.1484s0001, Kalax.1486s0001, Kalax.1493s0006, Kalax.1499s0002, Kalax.1509s0001, Kalax.1515s0002, Kalax.1515s0003, Kalax.1517s0001, Kalax.1517s0003, Kalax.1518s0001, Kalax.1519s0001, Kalax.1519s0003, Kalax.1521s0004, Kalax.1523s0002, Kalax.1523s0003, Kalax.1524s0002, Kalax.1524s0003, Kalax.1525s0004, Kalax.1526s0003, Kalax.1526s0004, Kalax.1526s0005, Kalax.1527s0001, Kalax.1528s0003, Kalax.1530s0001,
Kalax.1532s0001, Kalax.1536s0002, Kalax.1539s0002, Kalax.1541s0002, Kalax.1542s0003, Kalax.1542s0004, Kalax.1544s0003, Kalax.1545s0003, Kalax.1551s0005, Kalax.1552s0001, Kalax.1554s0001, Kalax.1556s0002, Kalax.1560s0003, Kalax.1560s0004, Kalax.1565s0001, Kalax.1569s0002, Kalax.1570s0001, Kalax.1575s0002, Kalax.1575s0003, Kalax.1576s0003, Kalax.1580s0002, Kalax.1584s0001, Kalax.1587s0003, Kalax.1589s0003, Kalax.1596s0001,
Kalax.1601s0002, Kalax.1602s0006, Kalax.1605s0003, Kalax.1614s0003, Kalax.1623s0001, Kalax.1624s0002, Kalax.1624s0003, Kalax.1629s0001, Kalax.1629s0002, Kalax.1631s0001, Kalax.1632s0003, Kalax.1634s0002, Kalax.1637s0002, Kalax.1643s0001, Kalax.1656s0003, Kalax.1657s0001, Kalax.1658s0001, Kalax.1664s0001, Kalax.1669s0001, Kalax.1670s0006, Kalax.1670s0007, Kalax.1674s0002, Kalax.1681s0002, Kalax.1682s0001, Kalax.1687s0001,
Kalax.1693s0002, Kalax.1697s0002, Kalax.1698s0002, Kalax.1703s0001, Kalax.1714s0001, Kalax.1723s0002, Kalax.1726s0001, Kalax.1731s0003, Kalax.1734s0001, Kalax.1736s0001, Kalax.1741s0001, Kalax.1751s0001, Kalax.1783s0009, Kalax.1783s0010, Kalax.1791s0001, Kalax.1796s0001, Kalax.1796s0002, Kalax.1806s0001, Kalax.1806s0002, Kalax.1809s0002, Kalax.1811s0002, Kalax.1815s0001, Kalax.1874s0001, Kalax.1877s0002, Kalax.1921s0001,
Kalax.1924s0001, Kalax.1924s0002, Kalax.1927s0001, Kalax.1945s0001, Kalax.1948s0001, Kalax.2010s0001, Kalax.2018s0001, Kalax.2024s0001, Kalax.2036s0002, Kalax.2057s0002, Kalax.2062s0001, Kalax.2070s0001, Kalax.2189s0001, Kalax.2206s0001, Kalax.2229s0001, Kalax.2316s0001, Kalax.2319s0001, Kalax.2636s0001, Kalax.2713s0001, Kalax.2780s0001, Kalax.2936s0001

Regulon: Kalax.0234s0049 targets
